DRGX: predicted functional interactions
Reactome functional interaction network. Organism: Homo sapiens.

- DRGX has a predicted functional interaction (classifier score) with HOXA4 (0.89), UNCX (0.89).